# Efferocytosis - Neokomagataea tanensis
KEGG pathway ntn04148
Organism: Neokomagataea tanensis (Prokaryotes > Bacteria > Alphaproteobacteria > Neokomagataea)
The steps and any description are KEGG's general ones. This genome's genes are matched to them by orthology.
Class: Cellular Processes > Transport and catabolism

## Genes
* D5366_06905: type III PLP-dependent enzyme [K01581; EC 4.1.1.17]
* petA (D5366_10160): ubiquinol-cytochrome c reductase iron-sulfur subunit [K00411; EC 7.1.1.8]
